One subsystem of AGORA2 Prevotella bivia DSM 20514, a genome-scale metabolic model of Prevotella bivia DSM 20514, version 2.01: 19 reactions and 18 genes.
Reactions are grouped by the subsystem they have in other AGORA2 strains.

reaction | equation | compartment | EC | gene rule | PMID
L-aspartate oxidase | L-aspartate + H2O + O2 → Hydrogen peroxide + Ammonium + Oxaloacetate | cytoplasm | 1.4.3.16 | g.27853.CDS.1108 | -
L-aspartate oxidase | L-aspartate + O2 → Hydrogen peroxide + H+ + Iminoaspartate | cytoplasm | 1.4.3.16 | 868129.3.1972.peg | -
quinolinate synthase | Dihydroxyacetone phosphate + Iminoaspartate → 2 H2O + phosphate + quinolinate(2-) | cytoplasm | 4.1.99.- | 868129.3.1971.peg | -
Nicotinate-Nucleotide Diphosphorylase (Carboxylating) | 2 H+ + 5-Phospho-alpha-D-ribose 1-diphosphate + quinolinate(2-) → CO2 + Nicotinate D-ribonucleotide + Diphosphate | cytoplasm | 2.4.2.19 | 868129.3.1970.peg | -
Nicotinate-Nucleotide Adenylyltransferase | ATP + H+ + Nicotinate D-ribonucleotide → Deamino-NAD+ + Diphosphate | cytoplasm | 2.7.7.1, 2.7.7.18 | 868129.3.1366.peg | -
NAD synthase (nh3) | ATP + Deamino-NAD+ + Ammonium → AMP + H+ + NAD+ + Diphosphate | cytoplasm | 6.3.1.5, 6.3.5.1 | 868129.3.256.peg | -
NAD Synthase (Glutamine-Hydrolysing) | ATP + Deamino-NAD+ + L-glutamine + H2O → AMP + L-glutamate + H+ + NAD+ + Diphosphate | cytoplasm | 6.3.5.1 | g.27853.CDS.251 | -
Nicotinate-nucleotide dimethylbenzimidazole phosphoribosyltransferase | 5,6-Dimethylbenzimidazole + Nicotinate D-ribonucleotide → N1-(5-Phospho-alpha-D-ribosyl)-5,6-dimethylbenzimidazole + H+ + Nicotinate | cytoplasm | 2.4.2.21 | - | -
NAPRTase | H+ + Nicotinate + 5-Phospho-alpha-D-ribose 1-diphosphate → Nicotinate D-ribonucleotide + Diphosphate | cytoplasm | 2.4.2.11 | g.27853.CDS.11 | -
Nicotinate D-Ribonucleotide Phosphohydrolase | H2O + Nicotinate D-ribonucleotide → Nicotinate D-ribonucleoside + phosphate | cytoplasm | 3.1.3.-, 3.1.3.5 | g.27853.CDS.544 or g.27853.CDS.1253 or g.27853.CDS.1848 | -
Nicotinate D-Ribonucleoside Kinase | ATP + Nicotinate D-ribonucleoside → ADP + H+ + Nicotinate D-ribonucleotide | cytoplasm | 2.7.1.173 | - | -
nucleotide phosphatase | H+ + Nicotinate + alpha-D-Ribose 1-phosphate ⇌ Nicotinate D-ribonucleoside + phosphate | cytoplasm | 2.4.2.1 | g.27853.CDS.2097 or g.27853.CDS.436 | -
L-aspartate oxidase | L-aspartate + FMN → Reduced FMN + H+ + Iminoaspartate | cytoplasm | 1.4.3.16 | 868129.3.peg.1972 | -
NAD Kinase | ATP + NAD+ → ADP + H+ + NADP+ | cytoplasm | 2.7.1.23 | g.27853.CDS.1161 | -
NAD kinase (dTTP) | dTTP + NAD+ → dTDP + H+ + NADP+ | cytoplasm | 2.7.1.23 | g.27853.CDS.1161 | -
nicotinamide-nucleotide adenylyltransferase | ATP + H+ + NMN → NAD+ + Diphosphate | cytoplasm | 2.7.7.1, 2.7.7.18 | g.27853.CDS.1635 | -
NMN phosphatase | ADP + H+ + NMN → ATP + N-Ribosylnicotinamide | cytoplasm | 3.1.3.2 | g.27853.CDS.1149 | -
Purine-Nucleoside Phosphorylase | phosphate + N-Ribosylnicotinamide ⇌ H+ + Nicotinamide + alpha-D-Ribose 1-phosphate | cytoplasm | 2.4.2.-, 2.4.2.1 | g.27853.CDS.2097 or g.27853.CDS.436 | -
nicotinamidase | H2O + Nicotinamide → Nicotinate + Ammonium | cytoplasm | 3.5.1.19 | g.27853.CDS.1679 | -

Genes: g.27853.CDS.1108, 868129.3.1972.peg, 868129.3.peg.1972, g.27853.CDS.1161, 868129.3.256.peg, g.27853.CDS.251, g.27853.CDS.11, g.27853.CDS.1635, g.27853.CDS.1149, g.27853.CDS.1679, 868129.3.1366.peg, 868129.3.1970.peg, g.27853.CDS.2097, g.27853.CDS.436, g.27853.CDS.544, g.27853.CDS.1253, g.27853.CDS.1848, 868129.3.1971.peg

Subsystem: NAD metabolism